# Valine, leucine and isoleucine degradation - Sphingomonas cannabina
KEGG pathway scab00280
Organism: Sphingomonas cannabina (Prokaryotes > Bacteria > Alphaproteobacteria > Sphingomonas)
Projected from a reference pathway through KEGG orthologs, so not all of it need apply to this organism.
Class: Metabolism > Amino acid metabolism

Propanoyl-CoA metabolism, propanoyl-CoA => succinyl-CoA (module M00741, complete in this genome)
(1) Propanoyl-CoA => (S)-Methylmalonyl-CoA. ATP + Propanoyl-CoA + HCO3- <=> ADP + Orthophosphate + (S)-Methylmalonyl-CoA (R01859, EC 6.4.1.3). Catalysed by propionyl-CoA carboxylase alpha subunit: LZK98_18395; propionyl-CoA carboxylase beta subunit: LZK98_18420.
(2) (S)-Methylmalonyl-CoA <=> (R)-Methylmalonyl-CoA. (R)-Methylmalonyl-CoA <=> (S)-Methylmalonyl-CoA (R02765, EC 5.1.99.1). Catalysed by methylmalonyl-CoA/ethylmalonyl-CoA epimerase: mce (LZK98_18410).
(3) (R)-Methylmalonyl-CoA <=> Succinyl-CoA (R00833, EC 5.4.99.2). Catalysed by methylmalonyl-CoA mutase: scpA (LZK98_18405).

Leucine degradation, leucine => acetoacetate + acetyl-CoA (module M00036, partly present)
(1) L-Leucine <=> 4-Methyl-2-oxopentanoate. L-Leucine + 2-Oxoglutarate <=> 4-Methyl-2-oxopentanoate + L-Glutamate (R01090, EC 2.6.1.42). Catalysed by branched-chain amino acid aminotransferase: LZK98_17025.
(2) 4-Methyl-2-oxopentanoate + Enzyme N6-(lipoyl)lysine => [Dihydrolipoyllysine-residue (2-methylpropanoyl)transferase] S-(3-methylbutanoyl)dihydrolipoyllysine. 4-Methyl-2-oxopentanoate + Thiamin diphosphate <=> 3-Methyl-1-hydroxybutyl-ThPP + CO2 (R07601, EC 1.2.4.4). Catalysed by 2-oxoisovalerate dehydrogenase E1 component subunit alpha: LZK98_02240; 2-oxoisovalerate dehydrogenase E1 component subunit beta: LZK98_02245. Then: 3-Methyl-1-hydroxybutyl-ThPP + Enzyme N6-(lipoyl)lysine <=> [Dihydrolipoyllysine-residue (2-methylpropanoyl)transferase] S-(3-methylbutanoyl)dihydrolipoyllysine + Thiamin diphosphate (R07602, EC 1.2.4.4). Catalysed by 2-oxoisovalerate dehydrogenase E1 component subunit alpha: LZK98_02240; 2-oxoisovalerate dehydrogenase E1 component subunit beta: LZK98_02245.
(3) [Dihydrolipoyllysine-residue (2-methylpropanoyl)transferase] S-(3-methylbutanoyl)dihydrolipoyllysine => 3-Methylbutanoyl-CoA + Enzyme N6-(dihydrolipoyl)lysine. 3-Methylbutanoyl-CoA + Enzyme N6-(dihydrolipoyl)lysine <=> CoA + [Dihydrolipoyllysine-residue (2-methylpropanoyl)transferase] S-(3-methylbutanoyl)dihydrolipoyllysine (R04097, EC 2.3.1.168). Catalysed by 2-oxoisovalerate dehydrogenase E2 component (dihydrolipoyl transacylase): LZK98_02250.
(4) Enzyme N6-(dihydrolipoyl)lysine => Enzyme N6-(lipoyl)lysine. Enzyme N6-(dihydrolipoyl)lysine + NAD+ <=> Enzyme N6-(lipoyl)lysine + NADH + H+ (R07618, EC 1.8.1.4). Catalysed by dihydrolipoyl dehydrogenase: lpdA (LZK98_03060), lpdA (LZK98_18230).
(5) From the product of step 3: 3-Methylbutanoyl-CoA => 3-Methylcrotonyl-CoA. 3-Methylbutanoyl-CoA + FAD <=> 3-Methylcrotonyl-CoA + FADH2 (R04095, EC 1.3.8.4, 1.3.8.7). Catalysed by acyl-CoA dehydrogenase: LZK98_12700, LZK98_12740; isovaleryl-CoA dehydrogenase: LZK98_14255.
(6) 3-Methylcrotonyl-CoA => 3-Methylglutaconyl-CoA. ATP + 3-Methylcrotonyl-CoA + HCO3- <=> ADP + Orthophosphate + 3-Methylglutaconyl-CoA (R04138, EC 6.4.1.4). Catalysed by 3-methylcrotonyl-CoA carboxylase alpha subunit: LZK98_13605; 3-methylcrotonyl-CoA carboxylase beta subunit: LZK98_13590.
(7) 3-Methylglutaconyl-CoA <=> (S)-3-Hydroxy-3-methylglutaryl-CoA. Reaction R02085. No gene is listed for this step.
(8) (S)-3-Hydroxy-3-methylglutaryl-CoA => Acetoacetate. Reaction R01360. No gene is listed for this step.

Further reactions
  L-Leucine <=> 4-Methyl-2-oxopentanoate. L-Leucine + H2O + NAD+ <=> 4-Methyl-2-oxopentanoate + Ammonia + NADH + H+ (R01088, EC 1.4.1.9). Catalysed by leucine dehydrogenase: LZK98_14655.
  3-Methyl-2-oxobutanoic acid + Thiamin diphosphate => 2-Methyl-1-hydroxypropyl-ThPP. 3-Methyl-2-oxobutanoic acid + Thiamin diphosphate <=> 2-Methyl-1-hydroxypropyl-ThPP + CO2 (R07599, EC 1.2.4.4). Catalysed by 2-oxoisovalerate dehydrogenase E1 component subunit alpha: LZK98_02240; 2-oxoisovalerate dehydrogenase E1 component subunit beta: LZK98_02245.
  2-Methyl-1-hydroxypropyl-ThPP + Enzyme N6-(lipoyl)lysine <=> [Dihydrolipoyllysine-residue (2-methylpropanoyl)transferase] S-(2-methylpropanoyl)dihydrolipoyllysine + Thiamin diphosphate (R07600, EC 1.2.4.4). Catalysed by 2-oxoisovalerate dehydrogenase E1 component subunit alpha: LZK98_02240; 2-oxoisovalerate dehydrogenase E1 component subunit beta: LZK98_02245.
  (S)-3-Methyl-2-oxopentanoic acid + Thiamin diphosphate => 2-Methyl-1-hydroxybutyl-ThPP. (S)-3-Methyl-2-oxopentanoic acid + Thiamin diphosphate <=> 2-Methyl-1-hydroxybutyl-ThPP + CO2 (R07603, EC 1.2.4.4). Catalysed by 2-oxoisovalerate dehydrogenase E1 component subunit alpha: LZK98_02240; 2-oxoisovalerate dehydrogenase E1 component subunit beta: LZK98_02245.
  Enzyme N6-(lipoyl)lysine + 2-Methyl-1-hydroxybutyl-ThPP => [Dihydrolipoyllysine-residue (2-methylpropanoyl)transferase] S-(2-methylbutanoyl)dihydrolipoyllysine + Thiamin diphosphate. 2-Methyl-1-hydroxybutyl-ThPP + Enzyme N6-(lipoyl)lysine <=> [Dihydrolipoyllysine-residue (2-methylpropanoyl)transferase] S-(2-methylbutanoyl)dihydrolipoyllysine + Thiamin diphosphate (R07604, EC 1.2.4.4). Catalysed by 2-oxoisovalerate dehydrogenase E1 component subunit alpha: LZK98_02240; 2-oxoisovalerate dehydrogenase E1 component subunit beta: LZK98_02245.
  [Dihydrolipoyllysine-residue (2-methylpropanoyl)transferase] S-(2-methylbutanoyl)dihydrolipoyllysine => (S)-2-Methylbutanoyl-CoA + Enzyme N6-(dihydrolipoyl)lysine. (S)-2-Methylbutanoyl-CoA + Enzyme N6-(dihydrolipoyl)lysine <=> CoA + [Dihydrolipoyllysine-residue (2-methylpropanoyl)transferase] S-(2-methylbutanoyl)dihydrolipoyllysine (R03174, EC 2.3.1.168). Catalysed by 2-oxoisovalerate dehydrogenase E2 component (dihydrolipoyl transacylase): LZK98_02250.
  (S)-2-Methylbutanoyl-CoA => 2-Methylbut-2-enoyl-CoA. (S)-2-Methylbutanoyl-CoA + Acceptor <=> 2-Methylbut-2-enoyl-CoA + Reduced acceptor (R03172, EC 1.3.8.7). Catalysed by acyl-CoA dehydrogenase: LZK98_12700, LZK98_12740.
  2-Methylbut-2-enoyl-CoA => (2S,3S)-3-Hydroxy-2-methylbutanoyl-CoA. (2S,3S)-3-Hydroxy-2-methylbutanoyl-CoA <=> 2-Methylbut-2-enoyl-CoA + H2O (R04204, EC 4.2.1.17). Catalysed by enoyl-CoA hydratase: LZK98_18360.
  Acetyl-CoA <=> Acetoacetyl-CoA. 2 Acetyl-CoA <=> CoA + Acetoacetyl-CoA (R00238, EC 2.3.1.9). Catalysed by acetyl-CoA C-acetyltransferase: LZK98_07085, LZK98_08035, LZK98_14560.
  [Dihydrolipoyllysine-residue (2-methylpropanoyl)transferase] S-(2-methylpropanoyl)dihydrolipoyllysine => 2-Methylpropanoyl-CoA + Enzyme N6-(dihydrolipoyl)lysine. 2-Methylpropanoyl-CoA + Enzyme N6-(dihydrolipoyl)lysine <=> CoA + [Dihydrolipoyllysine-residue (2-methylpropanoyl)transferase] S-(2-methylpropanoyl)dihydrolipoyllysine (R02662, EC 2.3.1.168). Catalysed by 2-oxoisovalerate dehydrogenase E2 component (dihydrolipoyl transacylase): LZK98_02250.
  2-Methylpropanoyl-CoA => 2-Methylprop-2-enoyl-CoA. 2-Methylpropanoyl-CoA + Acceptor <=> 2-Methylprop-2-enoyl-CoA + Reduced acceptor (R02661, EC 1.3.8.7). Catalysed by acyl-CoA dehydrogenase: LZK98_12700, LZK98_12740.
  2-Methylprop-2-enoyl-CoA => (S)-3-Hydroxyisobutyryl-CoA. 2-Methylprop-2-enoyl-CoA + H2O <=> (S)-3-Hydroxyisobutyryl-CoA (R04224, EC 4.2.1.17). Catalysed by enoyl-CoA hydratase: LZK98_18360.
  (S)-3-Hydroxyisobutyrate <=> (S)-Methylmalonate semialdehyde. (S)-3-Hydroxyisobutyrate + NAD+ <=> (S)-Methylmalonate semialdehyde + NADH + H+ (R05066, EC 1.1.1.31). Catalysed by 3-hydroxyisobutyrate dehydrogenase: LZK98_14110, mmsB (LZK98_18355).
  (S)-Methylmalonate semialdehyde => Methylmalonate. (S)-Methylmalonate semialdehyde + NAD+ + H2O <=> Methylmalonate + NADH + H+ (R03869, EC 1.2.1.3). Catalysed by aldehyde dehydrogenase (NAD+): LZK98_07900.
  3-Methylcrotonyl-CoA <=> 3-Hydroxyisovaleryl-CoA. 3-Hydroxyisovaleryl-CoA <=> 3-Methylcrotonyl-CoA + H2O (R04137, EC 4.2.1.17). Catalysed by enoyl-CoA hydratase: LZK98_18360.
  Acetoacetate <=> Acetoacetyl-CoA. Succinyl-CoA + Acetoacetate <=> Succinate + Acetoacetyl-CoA (R00410, EC 2.8.3.5). Catalysed by 3-oxoacid CoA-transferase subunit A: LZK98_06435; 3-oxoacid CoA-transferase subunit B: LZK98_06445.
  L-Valine <=> 3-Methyl-2-oxobutanoic acid. L-Valine + 2-Oxoglutarate <=> 3-Methyl-2-oxobutanoic acid + L-Glutamate (R01214, EC 2.6.1.42). Catalysed by branched-chain amino acid aminotransferase: LZK98_17025.
  L-Valine <=> 3-Methyl-2-oxobutanoic acid. L-Valine + H2O + NAD+ <=> 3-Methyl-2-oxobutanoic acid + Ammonia + NADH + H+ (R01434, EC 1.4.1.9). Catalysed by leucine dehydrogenase: LZK98_14655.
  2-Methyl-3-oxopropanoate => Propanoyl-CoA. 2-Methyl-3-oxopropanoate + CoA + NAD+ <=> Propanoyl-CoA + CO2 + NADH + H+ (R00922, EC 1.2.1.27). Catalysed by malonate-semialdehyde dehydrogenase (acetylating) / methylmalonate-semialdehyde dehydrogenase: LZK98_18385.
  L-Isoleucine <=> (S)-3-Methyl-2-oxopentanoic acid. L-Isoleucine + 2-Oxoglutarate <=> (S)-3-Methyl-2-oxopentanoic acid + L-Glutamate (R02199, EC 2.6.1.42). Catalysed by branched-chain amino acid aminotransferase: LZK98_17025.

Modules complete in this genome
  Propanoyl-CoA metabolism, propanoyl-CoA => succinyl-CoA (M00741)
